# Flagellar assembly - Streptococcus oriscaviae
KEGG pathway sos02040
Organism: Streptococcus oriscaviae (Prokaryotes > Bacteria > Bacilli > Streptococcus)
Genes are placed on KEGG's reference pathway by orthology. The organism may not use every step.
Class: Cellular Processes > Cell motility

Genes:
  INT76_05250: transporter substrate-binding domain-containing protein [K02424]
  rpoD (INT76_00740): RNA polymerase sigma factor RpoD [K03086]
